Pathway: Fatty acid degradation - Natranaerofaba carboxydovora
KEGG pathway ncd00071
Organism: Natranaerofaba carboxydovora (Prokaryotes > Bacteria > Clostridia > Natranaerofaba)
Derived from the reference map by orthology, which does not show that the pathway is active here.
Class: Metabolism > Lipid metabolism

[beta-Oxidation (module M00087, partly present)]
1) Palmitoyl-CoA => trans-Hexadec-2-enoyl-CoA. Palmitoyl-CoA + FAD <=> trans-Hexadec-2-enoyl-CoA + FADH2 (R01279, EC 1.3.8.7). Catalysed by acyl-CoA dehydrogenase: carC_1 (ACONDI_00210).
2) trans-Hexadec-2-enoyl-CoA <=> (S)-3-Hydroxyhexadecanoyl-CoA. Reaction R04738. No gene is listed for this step.
3) (S)-3-Hydroxyhexadecanoyl-CoA <=> 3-Oxopalmitoyl-CoA. (S)-3-Hydroxyhexadecanoyl-CoA + NAD+ <=> 3-Oxopalmitoyl-CoA + NADH + H+ (R04737, EC 1.1.1.35). Catalysed by 3-hydroxyacyl-CoA dehydrogenase: fadN (ACONDI_00829).
4) 3-Oxopalmitoyl-CoA <=> Tetradecanoyl-CoA + Acetyl-CoA. Tetradecanoyl-CoA + Acetyl-CoA <=> CoA + 3-Oxopalmitoyl-CoA (R03991, EC 2.3.1.16). Catalysed by acetyl-CoA acyltransferase: fadA (ACONDI_00830).
5) Tetradecanoyl-CoA => trans-Tetradec-2-enoyl-CoA. Tetradecanoyl-CoA + FAD <=> trans-Tetradec-2-enoyl-CoA + FADH2 (R03990, EC 1.3.8.7). Catalysed by acyl-CoA dehydrogenase: carC_1.
6) trans-Tetradec-2-enoyl-CoA <=> (S)-3-Hydroxytetradecanoyl-CoA. Reaction R04740. No gene is listed for this step.
7) (S)-3-Hydroxytetradecanoyl-CoA <=> 3-Oxotetradecanoyl-CoA. (S)-3-Hydroxytetradecanoyl-CoA + NAD+ <=> 3-Oxotetradecanoyl-CoA + NADH (R04739, EC 1.1.1.35). Catalysed by 3-hydroxyacyl-CoA dehydrogenase: fadN.
8) 3-Oxotetradecanoyl-CoA <=> Lauroyl-CoA + Acetyl-CoA. Lauroyl-CoA + Acetyl-CoA <=> CoA + 3-Oxotetradecanoyl-CoA (R03858, EC 2.3.1.16). Catalysed by acetyl-CoA acyltransferase: fadA.
9) Lauroyl-CoA => 2-trans-Dodecenoyl-CoA. Lauroyl-CoA + FAD <=> 2-trans-Dodecenoyl-CoA + FADH2 (R03857, EC 1.3.8.7). Catalysed by acyl-CoA dehydrogenase: carC_1.
10) 2-trans-Dodecenoyl-CoA <=> (S)-3-Hydroxydodecanoyl-CoA. Reaction R04170. No gene is listed for this step.
11) (S)-3-Hydroxydodecanoyl-CoA <=> 3-Oxododecanoyl-CoA. (S)-3-Hydroxydodecanoyl-CoA + NAD+ <=> 3-Oxododecanoyl-CoA + NADH + H+ (R04741, EC 1.1.1.35). Catalysed by 3-hydroxyacyl-CoA dehydrogenase: fadN.
12) 3-Oxododecanoyl-CoA <=> Decanoyl-CoA + Acetyl-CoA. Decanoyl-CoA + Acetyl-CoA <=> CoA + 3-Oxododecanoyl-CoA (R04742, EC 2.3.1.16). Catalysed by acetyl-CoA acyltransferase: fadA.
13) Decanoyl-CoA => trans-Dec-2-enoyl-CoA. Decanoyl-CoA + FAD <=> trans-Dec-2-enoyl-CoA + FADH2 (R04754, EC 1.3.8.7). Catalysed by acyl-CoA dehydrogenase: carC_1.
14) trans-Dec-2-enoyl-CoA <=> (S)-Hydroxydecanoyl-CoA. Reaction R04744. No gene is listed for this step.
15) (S)-Hydroxydecanoyl-CoA <=> 3-Oxodecanoyl-CoA. (S)-Hydroxydecanoyl-CoA + NAD+ <=> 3-Oxodecanoyl-CoA + NADH + H+ (R04743, EC 1.1.1.35). Catalysed by 3-hydroxyacyl-CoA dehydrogenase: fadN.
16) 3-Oxodecanoyl-CoA <=> Octanoyl-CoA + Acetyl-CoA. Octanoyl-CoA + Acetyl-CoA <=> CoA + 3-Oxodecanoyl-CoA (R03778, EC 2.3.1.16). Catalysed by acetyl-CoA acyltransferase: fadA.
17) Octanoyl-CoA => trans-Oct-2-enoyl-CoA. Octanoyl-CoA + FAD <=> trans-Oct-2-enoyl-CoA + FADH2 (R03777, EC 1.3.8.7). Catalysed by acyl-CoA dehydrogenase: carC_1.
18) trans-Oct-2-enoyl-CoA <=> (S)-3-Hydroxyoctanoyl-CoA. Reaction R04746. No gene is listed for this step.
19) (S)-3-Hydroxyoctanoyl-CoA <=> 3-Oxooctanoyl-CoA. (S)-3-Hydroxyoctanoyl-CoA + NAD+ <=> 3-Oxooctanoyl-CoA + NADH + H+ (R04745, EC 1.1.1.35). Catalysed by 3-hydroxyacyl-CoA dehydrogenase: fadN.
20) 3-Oxooctanoyl-CoA <=> Hexanoyl-CoA + Acetyl-CoA. Hexanoyl-CoA + Acetyl-CoA <=> CoA + 3-Oxooctanoyl-CoA (R04747, EC 2.3.1.16). Catalysed by acetyl-CoA acyltransferase: fadA.
21) Hexanoyl-CoA => trans-Hex-2-enoyl-CoA. Hexanoyl-CoA + FAD <=> trans-Hex-2-enoyl-CoA + FADH2 (R04751, EC 1.3.8.1, 1.3.8.7). Catalysed by butyryl-CoA dehydrogenase: acdA_1 (ACONDI_01020), acdA_3 (ACONDI_02211), mmgC (ACONDI_02212); acyl-CoA dehydrogenase: carC_1.
22) trans-Hex-2-enoyl-CoA <=> (S)-Hydroxyhexanoyl-CoA. Reaction R04749. No gene is listed for this step.
23) (S)-Hydroxyhexanoyl-CoA <=> 3-Oxohexanoyl-CoA. (S)-Hydroxyhexanoyl-CoA + NAD+ <=> 3-Oxohexanoyl-CoA + NADH + H+ (R04748, EC 1.1.1.35). Catalysed by 3-hydroxyacyl-CoA dehydrogenase: fadN.
24) 3-Oxohexanoyl-CoA <=> Butanoyl-CoA + Acetyl-CoA. Acetyl-CoA + Butanoyl-CoA <=> CoA + 3-Oxohexanoyl-CoA (R01177, EC 2.3.1.16, 2.3.1.9). Catalysed by acetyl-CoA C-acetyltransferase: thlA_1 (ACONDI_00981), pcaF (ACONDI_01118), ACONDI_01164, ACONDI_01165, mmgA (ACONDI_02213), thlA_3 (ACONDI_02726); acetyl-CoA acyltransferase: fadA.
25) Butanoyl-CoA => Crotonoyl-CoA. Butanoyl-CoA + FAD <=> FADH2 + Crotonoyl-CoA (R01175, EC 1.3.8.1, 1.3.8.7). Catalysed by butyryl-CoA dehydrogenase: acdA_1, acdA_3, mmgC; acyl-CoA dehydrogenase: carC_1.
26) Crotonoyl-CoA <=> (S)-3-Hydroxybutanoyl-CoA. Reaction R03026. No gene is listed for this step.
27) (S)-3-Hydroxybutanoyl-CoA <=> Acetoacetyl-CoA. (S)-3-Hydroxybutanoyl-CoA + NAD+ <=> Acetoacetyl-CoA + NADH + H+ (R01975, EC 1.1.1.35). Catalysed by 3-hydroxyacyl-CoA dehydrogenase: fadN.
28) Acetoacetyl-CoA <=> Acetyl-CoA. 2 Acetyl-CoA <=> CoA + Acetoacetyl-CoA (R00238, EC 2.3.1.16, 2.3.1.9). Catalysed by acetyl-CoA C-acetyltransferase: thlA_1, pcaF, ACONDI_01164, ACONDI_01165, mmgA, thlA_3; acetyl-CoA acyltransferase: fadA.

[Further reactions]
  Hexadecanoic acid <=> Palmitoyl-CoA. ATP + Hexadecanoic acid + CoA <=> AMP + Palmitoyl-CoA + Diphosphate (R01280, EC 6.2.1.3). Catalysed by long-chain-fatty-acid---CoA ligase: fadD_1 (ACONDI_00834), lcfB_1 (ACONDI_01826), fadD_2 (ACONDI_02146).
  Primary alcohol <=> Aldehyde. Primary alcohol + NAD+ <=> Aldehyde + NADH + H+ (R00623, EC 1.1.1.1). Catalysed by alcohol dehydrogenase: dhaT_4 (ACONDI_01772).

[Modules complete in this genome]
  beta-Oxidation, acyl-CoA synthesis (M00086)
